Entner-Doudoroff pathway in Silvimonas terrae

Class: Carbohydrate metabolism. Proteins placed by automatic annotation (unreviewed entries).

Member: phosphogluconate dehydratase (EC 4.2.1.12). Genes: edd (HNQ50_003260, A0A840RJN4)
  6-phospho-D-gluconate = 2-dehydro-3-deoxy-6-phospho-D-gluconate + H2O [RHEA:17277]
